Pyridoxine 5'-phosphate biosynthesis in Campylobacter corcagiensis

Class: Cofactor biosynthesis. Proteins placed by automatic annotation (unreviewed entries).

Sub-pathway: pyridoxine 5'-phosphate from D-erythrose 4-phosphate
Step 3 of 5: phosphoserine transaminase (EC 2.6.1.52). Genes: serC (IMC76_02580, A0A7M1LGJ6)
  4-(phosphooxy)-L-threonine + 2-oxoglutarate = (R)-3-hydroxy-2-oxo-4-phosphooxybutanoate + L-glutamate [RHEA:16573]
  O-phospho-L-serine + 2-oxoglutarate = 3-phosphooxypyruvate + L-glutamate [RHEA:14329]
